Organism: Marinilactibacillus piezotolerans. Proteins placed by automatic annotation (unreviewed entries).

Sub-pathway: D-fructose 6-phosphate from N-acetylneuraminate
Step 3 of 5: N-acylglucosamine-6-phosphate 2-epimerase (EC 5.1.3.9). Genes: nanE (SAMN04488569_10228, A0A1I3YG56)
  an N-acyl-D-glucosamine 6-phosphate = an N-acyl-D-mannosamine 6-phosphate [RHEA:23932]
Step 5 of 5: glucosamine-6-phosphate deaminase (EC 3.5.99.6). Genes: nagB (SAMN04488569_10119, A0A1I3X0S1)
  alpha-D-glucosamine 6-phosphate + H2O = beta-D-fructose 6-phosphate + NH4(+) [RHEA:12172]

Pathway: N-acetylneuraminate degradation (amino-sugar metabolism) in Marinilactibacillus piezotolerans.
